L-phenylalanine degradation in Stutzerimonas degradans

Class: Amino-acid degradation. Proteins placed by automatic annotation (unreviewed entries).

Sub-pathway: acetoacetate and fumarate from L-phenylalanine
Step 1 of 6: phenylalanine 4-monooxygenase (EC 1.14.16.1). Genes: CXK95_03415 (A0A8E2U2Z7)
  (6R)-L-erythro-5,6,7,8-tetrahydrobiopterin + L-phenylalanine + O2 = (4aS,6R)-4a-hydroxy-L-erythro-5,6,7,8-tetrahydrobiopterin + L-tyrosine [RHEA:20273]
Step 4 of 6: homogentisate 1,2-dioxygenase (EC 1.13.11.5). Genes: hmgA (CXK95_16890, A0A8E2U0P4)
  homogentisate + O2 = 4-maleylacetoacetate + H(+) [RHEA:15449]

Not placed at a step:
Other members. Genes: fahA (CXK95_16895, A0A8E2U2P5)
